EMBL GEMs Demequina aestuarii NBRC 106260: Reactions with no subsystem
Organism: Demequina aestuarii NBRC 106260
12 reactions and 5 genes.

reaction | equation | compartment | EC | gene rule | PMID
L-alanine dehydrogenase | H+ + NADH + Ammonium + Pyruvate -> L-Alanine + H2O + NAD+ | cytosol | 1.4.1.1 | WP_062132057.1 | -
Biomass reaction | 0.000215957 10-Formyltetrahydrofolate + 0.497466 L-Alanine + 0.000215957 S-Adenosyl-L-methionine + 0.286451 L-Arginine + 0.233442 L-Asparagine + 0.233442 L-Aspartate + 52.4155 ATP + 0.00504062 Calcium + 0.00504062 Chloride + 0.000557809 CoA + 9.68419e-05 Co2+ + 0.129292 CTP + 0.000686609 Cu2+ + 0.0886878 L-Cysteine + 0.0253397 DATP + 0.0261638 DCTP + 0.0261638 DGTP + 0.0253397 DTTP + 0.000215957 FAD + 0.00650293 Fe2+ + 0.00756142 Fe3+ + 0.254849 L-Glutamine + 0.254849 L-Glutamate + 0.59329 Glycine + 0.208303 GTP + 47.0666 H2O + 0.0917461 L-Histidine + 0.281354 L-Isoleucine + 0.189029 Potassium + 0.436303 L-Leucine + 0.332324 L-Lysine + 0.148832 L-Methionine + 0.00840103 Magnesium + 0.000215957 5,10-Methylenetetrahydrofolate + 0.000669178 Mn2+ + 9.68419e-05 Menaquinol 8 + 0.00177318 NAD+ + 0.000432883 NADP+ + 0.179414 L-Phenylalanine + 0.214074 L-Proline + 0.000215957 Pyridoxal 5'-phosphate + 0.000215957 Riboflavin + 0.208977 L-Serine + 0.004201 Sulfate + 0.000215957 5,6,7,8-Tetrahydrofolate + 0.000215957 Thiamine diphosphate + 0.245675 L-Threonine + 0.0550478 L-Tryptophan + 0.133541 L-Tyrosine + 0.0968419 Undecaprenyl-diphospho-N-acetylmuramoyl-(N-acetylglucosamine)-L-ala-D-glu-meso-2,6-diaminopimeloyl-D-ala-D-ala + 0.139553 UTP + 0.409798 L-Valine + 0.000330231 Zinc -> 52.2462 ADP + 52.2462 H+ + 52.242 Phosphate + 0.749462 Diphosphate | cytosol | - | - | -
Glutathione peroxidase | Oxidized glutathione + 2 H2O <-> 2 Reduced glutathione + Hydrogen peroxide | extracellular space | - | WP_062136834.1 | -
Acetohydroxy acid isomeroreductase | (S)-2-Acetolactate + H+ + NADPH -> (R)-2,3-Dihydroxy-3-methylbutanoate + NADP+ | cytosol | 1.1.1.86 | WP_062132483.1 | -
3-ketoacyl-CoA thiolase | 3-Oxohexanoyl-CoA + CoA -> Acetyl-CoA + Butanoyl-CoA | cytosol | 2.3.1.9 | WP_062133993.1 | -
3-ketoacyl-CoA thiolase | 3-Oxooctanoyl-CoA + CoA -> Acetyl-CoA + Hexanoyl-CoA (n-C6:0CoA) | cytosol | 2.3.1.9 | WP_062133993.1 | -
3-ketoacyl-CoA thiolase | 3-Oxodecanoyl-CoA + CoA -> Acetyl-CoA + Octanoyl-CoA (n-C8:0CoA) | cytosol | 2.3.1.9 | WP_062133993.1 | -
3-ketoacyl-CoA thiolase | 3-Oxododecanoyl-CoA + CoA -> Acetyl-CoA + Decanoyl-CoA (n-C10:0CoA) | cytosol | 2.3.1.9 | WP_062133993.1 | -
3-ketoacyl-CoA thiolase | 3-Oxotetradecanoyl-CoA + CoA -> Acetyl-CoA + Dodecanoyl-CoA (n-C12:0CoA) | cytosol | 2.3.1.9 | WP_062133993.1 | -
3-ketoacyl-CoA thiolase | 3-Oxohexadecanoyl-CoA + CoA -> Acetyl-CoA + Tetradecanoyl-CoA (n-C14:0CoA) | cytosol | 2.3.1.9 | WP_062133993.1 | -
PPGKr | D-Glucose 6-phosphate + H2O -> D-Glucose + Phosphate | cytosol | 3.1.3.9 | WP_062133274.1 | -
SCYSSL | 2 Reduced glutathione + S-Sulfo-L-cysteine <-> L-Cysteine + Oxidized glutathione + H+ + Sulfite | cytosol | - | - | -